Target: Tuft1
Organism: Rattus norvegicus (translated from human by orthology)
Evidence: text mining, prediction, high-throughput screens or automatic expansion of pathway diagrams; not curated as such by hand
Identifier: A0A8I5ZX33

Text-mined or predicted regulation:
1. Transcription factors without a cited paper, each regulates transcription of Tuft1: A0A8I5ZMQ8, Esr1, Ets1, Fos, Foxa1, Gata2, Gata3, Hnf4a, Spi1, Tfap2c [PAZAR, DoRothEA confidence D]; A6HC66 [RegNetwork, TRED, DoRothEA confidence D]; Batf [ENCODE-distal]; Ep300 [ENCODE-distal, ENCODE-proximal]; Jund [ENCODE-proximal]; Nr5a2 [ReMap, DoRothEA confidence D]